Triacylglycerol biosynthesis in Entamoeba invadens IP1

Class: Glycerolipid metabolism. Proteins placed by automatic annotation (unreviewed entries).

Member: diacylglycerol O-acyltransferase (EC 2.3.1.20); long-chain-alcohol O-fatty-acyltransferase (EC 2.3.1.75). Genes: EIN_386360 (A0A0A1UAC0), EIN_321480 (A0A0A1UGW3)
  an acyl-CoA + a 1,2-diacyl-sn-glycerol = a triacyl-sn-glycerol + CoA [RHEA:10868]
  a long chain fatty alcohol + a fatty acyl-CoA = a long-chain alcohol wax ester + CoA [RHEA:38443]
